DNA replication in Faucicola osloensis

Class: Genetic information processing. Proteins placed by automatic annotation (unreviewed entries).

Member: ribonucleoside-diphosphate reductase (EC 1.17.4.1). Genes: nrdA (NCTC10465_00950, A0A378Q932)
  a 2'-deoxyribonucleoside 5'-diphosphate + [thioredoxin]-disulfide + H2O = a ribonucleoside 5'-diphosphate + [thioredoxin]-dithiol [RHEA:23252]
Other members. Genes: nrdB (NCTC10465_00979, A0A378Q8Y1)
